A KEGG organism pathway
Organism: Microcebus murinus (gray mouse lemur) (Eukaryotes > Animals > Mammals > Primates)
The steps and any description are KEGG's general ones. This genome's genes are matched to them by orthology.

Interactions and regulation (reference wiring, genes placed by orthology):
- CLTA/CLTB/CLTC binds AP2A1 group (AP2A1, AP2A2, AP2B1, AP2M1, AP2S1).
- RAB3A binds RIMS1.
- STXBP1 binds STX1A group (STX1A, STX3, STX1B, STX2).
- STX1A group binds SNAP25.
- VAMP2 binds STX1A group.
- Calcium cation binds SYT1.
- STX1A group binds VAMP2.

Genes:
- DNM3 (105871673): dynamin-3 isoform X1 [K01528; EC 3.6.5.5]
- DNM1 (105875245): dynamin-1 isoform X1 [K01528; EC 3.6.5.5]
- ATP6V1H (105864102): V-type proton ATPase subunit H [K02144]
- ATP6V1A (105883925): V-type proton ATPase catalytic subunit A [K02145; EC 7.1.2.2]
- ATP6V0D1 (105859010): V-type proton ATPase subunit d 1 [K02146]
- ATP6V0D2 (105876551): V-type proton ATPase subunit d 2 [K02146]
- ATP6V1B1 (105863253): V-type proton ATPase subunit B, kidney isoform isoform X1 [K02147]
- ATP6V1B2 (105882561): LOW QUALITY PROTEIN: V-type proton ATPase subunit B, brain isoform [K02147]
- ATP6V1C2 (105879031): V-type proton ATPase subunit C 2 isoform X2 [K02148]
- ATP6V1C1 (105882158): V-type proton ATPase subunit C 1 [K02148]
- ATP6V1D (105880241): LOW QUALITY PROTEIN: V-type proton ATPase subunit D [K02149]
- ATP6V1E1 (105861868): V-type proton ATPase subunit E 1 [K02150]
- ATP6V1E2 (105867065): V-type proton ATPase subunit E 2 [K02150]
- ATP6V1F (105884851): V-type proton ATPase subunit F [K02151]
- ATP6V1G2 (105858140): V-type proton ATPase subunit G 2 isoform X1 [K02152]
- ATP6V1G3 (105860071): V-type proton ATPase subunit G 3 [K02152]
- ATP6V1G1 (105873684): V-type proton ATPase subunit G 1 [K02152]
- ATP6V0E1 (105871868): V-type proton ATPase subunit e 1 [K02153]
- ATP6V0E2 (105883147): LOW QUALITY PROTEIN: V-type proton ATPase subunit e 2 [K02153]
- ATP6V0A4 (105859114): V-type proton ATPase 116 kDa subunit a [K02154]
- ATP6V0A1 (105859413): V-type proton ATPase 116 kDa subunit a isoform X1 [K02154]
- TCIRG1 (105867428): V-type proton ATPase 116 kDa subunit a [K02154]
- ATP6V0A2 (105880859): V-type proton ATPase 116 kDa subunit a [K02154]
- ATP6V0C (105859675): V-type proton ATPase 16 kDa proteolipid subunit [K02155]
- ATP6V0B (105877430): V-type proton ATPase 21 kDa proteolipid subunit isoform X1 [K03661]
- CACNA1A (105885431): LOW QUALITY PROTEIN: voltage-dependent P/Q-type calcium channel subunit alpha-1A [K04344]
- STX1A (105858842): syntaxin-1A isoform X1 [K04560]
- CLTA (105874288): clathrin light chain A isoform X1 [K04644]
- CLTB (105880464): clathrin light chain B isoform X1 [K04645]
- CLTC (105874345): clathrin heavy chain 1 isoform X1 [K04646]
- CACNA1B (105882232): voltage-dependent N-type calcium channel subunit alpha-1B isoform X1 [K04849]
- SLC6A1 (105882654): solute carrier family 6 (neurotransmitter transporter, GABA) member 1 [K05034]
- SLC6A2 (105866562): solute carrier family 6 (neurotransmitter transporter, noradrenalin) member 2 [K05035]
- SLC6A3 (105876449): sodium-dependent dopamine transporter isoform X1 [K05036]
- SLC6A4 (105857965): solute carrier family 6 (neurotransmitter transporter, serotonin) member 4 [K05037]
- SLC6A5 (105854905): solute carrier family 6 (neurotransmitter transporter, glycine) member 5/9 [K05038]
- SLC6A9 (105877431): solute carrier family 6 (neurotransmitter transporter, glycine) member 5/9 [K05038]
- SLC6A7 (105858454): solute carrier family 6 (neurotransmitter transporter, L-proline) member 7 [K05040]
- SLC6A11 (105882653): solute carrier family 6 (neurotransmitter transporter, GABA) member 11 [K05044]
- SLC6A12 (105862179): solute carrier family 6 (neurotransmitter transporter, betaine/GABA) member 12 [K05045]
- SLC6A13 (105862178): solute carrier family 6 (neurotransmitter transporter, GABA) member 13 [K05046]
- SLC1A1 (105856181): solute carrier family 1 (neuronal/epithelial high affinity glutamate transporter), member 1 [K05612]
- SLC1A2 (105866199): solute carrier family 1 (glial high affinity glutamate transporter), member 2 [K05613]
- SLC1A3 (105855461): solute carrier family 1 (glial high affinity glutamate transporter), member 3 [K05614]
- SLC1A6 (105867972): solute carrier family 1 (high affinity glutamate/aspartate transporter), member 6 [K05617]
- SLC1A7 (105877578): solute carrier family 1 (glutamate transporter), member 7 [K05618]
- NSF (105863665): vesicle-fusing ATPase isoform X1 [K06027; EC 3.6.4.6]
- RAB3A (105855024): ras-related protein Rab-3A [K07882]
- SLC18A2 (105876900): synaptic vesicular amine transporter [K08155]
- SLC18A1 (105882560): chromaffin granule amine transporter isoform X1 [K08155]
- STX3 (105868737): syntaxin-3 isoform X1 [K08486]
- STX1B (105871053): syntaxin-1B [K08486]
- STX2 (105872758): syntaxin-2 isoform X2 [K08486]
- AP2A1 (105865668): AP-2 complex subunit alpha-1 isoform X1 [K11824]
- AP2A2 (105874056): AP-2 complex subunit alpha-2 [K11824]
- AP2B1 (105883206): AP-2 complex subunit beta isoform X1 [K11825]
- AP2M1 (105855773): AP-2 complex subunit mu isoform X1 [K11826]
- AP2S1 (105869576): AP-2 complex subunit sigma [K11827]
- SLC17A6 (105854913): MFS transporter, ACS family, solute carrier family 17 (sodium-dependent inorganic phosphate cotransporter), member 6/7/8 [K12302]
- SLC17A7 (105865607): MFS transporter, ACS family, solute carrier family 17 (sodium-dependent inorganic phosphate cotransporter), member 6/7/8 [K12302]
- SLC17A8 (105883952): MFS transporter, ACS family, solute carrier family 17 (sodium-dependent inorganic phosphate cotransporter), member 6/7/8 [K12302]
- VAMP2 (105877239): vesicle-associated membrane protein 2 [K13504]
- SLC18A3 (105860088): MFS transporter, DHA1 family, solute carrier family 18 (vesicular acetylcholine transporter), member A3 [K14636]
- SLC32A1 (105866042): vesicular inhibitory amino acid transporter [K15015]
- SYT1 (105863364): synaptotagmin-1 isoform X1 [K15290]
- RIMS1 (105865451): regulating synaptic membrane exocytosis protein 1 isoform X2 [K15291]
- STXBP1 (105875218): syntaxin-binding protein 1 isoform X1 [K15292]
- UNC13A (105854992): protein unc-13 homolog A [K15293]
- UNC13B (105874312): protein unc-13 homolog B isoform X2 [K15293]
- UNC13C (105881425): protein unc-13 homolog C [K15293]
- CPLX2 (105880473): complexin-2 [K15294]
- CPLX1 (105881663): complexin-1 [K15294]
- CPLX3 (105854862): complexin-3 [K15295]
- CPLX4 (105860596): complexin-4 [K15295]
- NAPA (105869593): alpha-soluble NSF attachment protein [K15296]
- SNAP25 (105880044): synaptosomal-associated protein 25 isoform X1 [K18211]
- DNM2 (105885577): dynamin-2 isoform X1 [K23484; EC 3.6.5.5]

This pathway is Synaptic vesicle cycle - Microcebus murinus (gray mouse lemur).
KEGG pathway mmur04721
Class: Organismal Systems > Nervous system
